# Oxidative phosphorylation - Pectobacterium parmentieri RNS 08-42-1A
KEGG pathway ppar00190
Organism: Pectobacterium parmentieri RNS 08-42-1A (Prokaryotes > Bacteria > Enterobacteria > Pectobacterium)
Derived from the reference map by orthology, which does not show that the pathway is active here.
Class: Metabolism > Energy metabolism

Reactions
  Succinate + Quinone => Fumarate + Hydroquinone. Quinone + Succinate <=> Hydroquinone + Fumarate (R02164, EC 1.3.5.1). Catalysed by succinate dehydrogenase flavoprotein subunit: A8F97_03170; succinate dehydrogenase iron-sulfur subunit: A8F97_03175; succinate dehydrogenase cytochrome b subunit: A8F97_03160; succinate dehydrogenase membrane anchor subunit: A8F97_03165; succinate dehydrogenase flavoprotein subunit: A8F97_21820; succinate dehydrogenase iron-sulfur subunit: A8F97_21815; succinate dehydrogenase subunit C: A8F97_21810; succinate dehydrogenase subunit D: A8F97_21805.
  Ubiquinone + NADH + H+ => Ubiquinol + NAD+. Ubiquinone + NADH + H+ + 4 H+ <=> Ubiquinol + NAD+ + 4 H+ (R11945, EC 7.1.1.2). Catalysed by NADH-quinone oxidoreductase subunit A: A8F97_11300; NADH-quinone oxidoreductase subunit B: A8F97_11295; NADH-quinone oxidoreductase subunit E: A8F97_11285; NADH-quinone oxidoreductase subunit F: A8F97_11280; NADH-quinone oxidoreductase subunit G: A8F97_11275; NADH-quinone oxidoreductase subunit H: A8F97_11270; NADH-quinone oxidoreductase subunit I: A8F97_11265; NADH-quinone oxidoreductase subunit J: A8F97_11260; NADH-quinone oxidoreductase subunit K: A8F97_11255; NADH-quinone oxidoreductase subunit L: A8F97_11250; NADH-quinone oxidoreductase subunit M: A8F97_11245; NADH-quinone oxidoreductase subunit N: A8F97_11240; NADH-quinone oxidoreductase subunit C/D: A8F97_11290.

Other genes on the map
  A8F97_04680: NADH dehydrogenase [K03885; EC 1.6.5.9]
  A8F97_02285: protoheme IX farnesyltransferase [K02257; EC 2.5.1.141]
  A8F97_02290: cytochrome o ubiquinol oxidase subunit IV [K02300]
  A8F97_02295: cytochrome o ubiquinol oxidase subunit III [K02299]
  A8F97_02300: cytochrome o ubiquinol oxidase subunit I [K02298; EC 7.1.1.3]
  A8F97_02305: cytochrome o ubiquinol oxidase subunit II [K02297; EC 7.1.1.3]
  A8F97_11090: cytochrome d terminal oxidase subunit 1 [K00425; EC 7.1.1.7]
  A8F97_03205: cytochrome d terminal oxidase subunit 1 [K00425; EC 7.1.1.7]
  A8F97_11095: cytochrome d ubiquinol oxidase subunit II [K00426; EC 7.1.1.7]
  A8F97_03210: cytochrome d ubiquinol oxidase subunit II [K00426; EC 7.1.1.7]
  A8F97_11100: cyd operon protein YbgT [K00424; EC 7.1.1.7]
  A8F97_03215: cyd operon protein YbgT [K00424; EC 7.1.1.7]
  A8F97_18710: F0F1 ATP synthase subunit alpha [K02111; EC 7.1.2.2, 7.2.2.1]
  A8F97_18700: F0F1 ATP synthase subunit beta [K02112; EC 7.1.2.2, 7.2.2.1]
  A8F97_18705: F0F1 ATP synthase subunit gamma [K02115]
  A8F97_18715: ATP synthase F1 subunit delta [K02113]
  atpC (A8F97_18695): F0F1 ATP synthase subunit epsilon [K02114]
  A8F97_18730: F0F1 ATP synthase subunit A [K02108]
  A8F97_18720: F0F1 ATP synthase subunit B [K02109]
  A8F97_18725: ATP F0F1 synthase subunit C [K02110]
  A8F97_00770: inorganic pyrophosphatase [K01507; EC 3.6.1.1]
  A8F97_12210: RNA degradosome polyphosphate kinase [K00937; EC 2.7.4.1]

Modules complete in this genome
  Fumarate reductase, prokaryotes (M00150)
  Cytochrome bd ubiquinol oxidase (M00153)
  NADH:quinone oxidoreductase, prokaryotes (M00144)
  Succinate dehydrogenase, prokaryotes (M00149)
  Cytochrome o ubiquinol oxidase (M00417)
  F-type ATPase, prokaryotes and chloroplasts (M00157)
